Organism: Daucus carota
Source: MapMan bin assignment (PLAZA 5.0)

Alanine (2):
DCAR_016090, DCAR_026433

Acids (15):
DCAR_025831, DCAR_029490, DCAR_023912, DCAR_019035, DCAR_021621, DCAR_027353, DCAR_021360, DCAR_008502, DCAR_014322, DCAR_007493, DCAR_013065, DCAR_024295, DCAR_031519, DCAR_002274, DCAR_005503

MapMan bin: Amino acid metabolism > biosynthesis > pyruvate family
Identifier: 4.1.3
Parent bin: Amino acid metabolism > biosynthesis
Child terms with annotated genes: Amino acid metabolism > biosynthesis > pyruvate family > alanine (2); Amino acid metabolism > biosynthesis > pyruvate family > pyruvate-derived amino acids (15)
